Hydrogen sulfide biosynthesis in Labilibaculum manganireducens

Class: Sulfur metabolism. Proteins placed by automatic annotation (unreviewed entries).

Sub-pathway: sulfite from sulfate
Step 2 of 3: adenylyl-sulfate kinase (EC 2.7.1.25). Genes: cysC (BZG01_14340, A0A2N3I2N5)
  adenosine 5'-phosphosulfate + ATP = 3'-phosphoadenylyl sulfate + ADP + H(+) [RHEA:24152]
